Organism: Persicirhabdus sediminis. Proteins placed by automatic annotation (unreviewed entries).

Sub-pathway: glutaryl-CoA from L-lysine
Step 6 of 6: dihydrolipoyllysine-residue succinyltransferase (EC 2.3.1.61). Genes: sucB (JIN82_04895, A0A8J7MDB0)
  N(6)-[(R)-dihydrolipoyl]-L-lysyl-[protein] + succinyl-CoA = N(6)-[(R)-S(8)-succinyldihydrolipoyl]-L-lysyl-[protein] + CoA [RHEA:15213]

Pathway: L-lysine degradation via saccharopine pathway (amino-acid degradation) in Persicirhabdus sediminis.
